Riboflavin/FAD biosynthesis in Silvanigrella aquatica MWH-Nonnen-W8red

Genome GCF_001907975.1 (Bdellovibrionota); 7 of 12 orthologous groups present.

- ribA, GTP cyclohydrolase II (COG0807; EC 3.5.4.25): AXG55_RS08590 (WP_148697714.1, 415 aa)
  GTP + 4 H2O = 2,5-diamino-6-hydroxy-4-(5-phosphoribosylamino)-pyrimidine + formate + 2 phosphate + 3 H(+)
- RibD1, Diaminohydroxyphosphoribosylaminopyrimidine deaminase (COG0117; EC 3.5.4.26): AXG55_RS11335 (WP_148698230.1, 434 aa)
  2,5-diamino-6-hydroxy-4-(5-phosphoribosylamino)-pyrimidine + H2O + H(+) = 5-amino-6-(5-phospho-D-ribosylamino)uracil + NH4(+)
- RibD2, 5-amino-6-(5-phosphoribosylamino)uracil reductase (COG1985; EC 1.1.1.193): AXG55_RS03135 (WP_148696681.1, 227 aa), AXG55_RS11335 (WP_148698230.1, 434 aa)
  5-amino-6-(5-phospho-D-ribitylamino)uracil + NADP(+) = 5-amino-6-(5-phospho-D-ribosylamino)uracil + NADPH + H(+)
- RibB, 3,4-dihydroxy-2-butanone 4-phosphate synthase (COG0108; EC 4.1.99.12): AXG55_RS10240 (WP_148698028.1, 381 aa)
  D-ribulose 5-phosphate = (2S)-2-hydroxy-3-oxobutyl phosphate + formate + H(+)
- RibE, 6,7-dimethyl-8-ribityllumazine synthase (COG0054; EC 2.5.1.78): AXG55_RS00635 (WP_148696224.1, 152 aa)
  (2S)-2-hydroxy-3-oxobutyl phosphate + 5-amino-6-(D-ribitylamino)uracil = 6,7-dimethyl-8-(1-D-ribityl)lumazine + phosphate + 2 H2O + H(+)
- RibC, Riboflavin synthase (COG0307; EC 2.5.1.9): AXG55_RS03265 (WP_148696704.1, 215 aa)
  2 6,7-dimethyl-8-(1-D-ribityl)lumazine + H(+) = 5-amino-6-(D-ribitylamino)uracil + riboflavin
- RibF1, FAD synthase (COG0196; EC 2.7.7.2): AXG55_RS00775 (WP_148696251.1, 323 aa)
  FMN + ATP + H(+) = FAD + diphosphate
Not found in this genome: gch3 (COG2429), ArfB (COG1402), RibCA (COG1731), RifK (COG1339), RibL (COG0615)
